Ubiquinone biosynthesis in Echeneis naucrates

Class: Cofactor biosynthesis. Proteins placed by automatic annotation (unreviewed entries).

Member: 2-methoxy-6-polyprenyl-1,4-benzoquinol methylase (EC 2.1.1.201). Genes: coq5 (A0A665T468)
  a 2-methoxy-6-(all-trans-polyprenyl)benzene-1,4-diol + S-adenosyl-L-methionine = a 5-methoxy-2-methyl-3-(all-trans-polyprenyl)benzene-1,4-diol + S-adenosyl-L-homocysteine + H(+) [RHEA:28286]
Member: 3-demethylubiquinol 3-O-methyltransferase (EC 2.1.1.64); polyprenyldihydroxybenzoate methyltransferase (EC 2.1.1.114). Genes: coq3 (A0A665UNR5)
  a 3-demethylubiquinol + S-adenosyl-L-methionine = a ubiquinol + S-adenosyl-L-homocysteine + H(+) [RHEA:44380]
  a 3-demethylubiquinone + S-adenosyl-L-methionine = a ubiquinone + S-adenosyl-L-homocysteine [RHEA:81215]
  a 3,4-dihydroxy-5-(all-trans-polyprenyl)benzoate + S-adenosyl-L-methionine = a 4-hydroxy-3-methoxy-5-(all-trans-polyprenyl)benzoate + S-adenosyl-L-homocysteine + H(+) [RHEA:44452]
Member: 4-hydroxybenzoate polyprenyltransferase (EC 2.5.1.39). Genes: coq2 (A0A665WEI9)
  an all-trans-polyprenyl diphosphate + 4-hydroxybenzoate = a 4-hydroxy-3-(all-trans-polyprenyl)benzoate + diphosphate [RHEA:44504]
  all-trans-decaprenyl diphosphate + 4-hydroxybenzoate = 4-hydroxy-3-(all-trans-decaprenyl)benzoate + diphosphate [RHEA:44564]
  all-trans-nonaprenyl diphosphate + 4-hydroxybenzoate = 4-hydroxy-3-(all-trans-nonaprenyl)benzoate + diphosphate [RHEA:17709]
Member: 4-hydroxybenzoate polyprenyltransferase (EC 2.5.1.39). Genes: ubiad1 (A0A665X5F7)
  all-trans-decaprenyl diphosphate + 4-hydroxybenzoate = 4-hydroxy-3-(all-trans-decaprenyl)benzoate + diphosphate [RHEA:44564]
  menadiol + (2E,6E,10E)-geranylgeranyl diphosphate = menaquinol-4 + diphosphate [RHEA:74083]
Member: 3-demethoxyubiquinol 3-hydroxylase (EC 1.14.99.60). Genes: coq7 (A0A665TAI8)
  a 5-methoxy-2-methyl-3-(all-trans-polyprenyl)benzene-1,4-diol + AH2 + O2 = a 3-demethylubiquinol + A + H2O [RHEA:50908]
Member: 4-hydroxy-3-methoxy-5-polyprenylbenzoate decarboxylase (EC 4.1.1.130). Genes: coq4 (A0A665WAY9)
  a 4-hydroxy-3-methoxy-5-(all-trans-polyprenyl)benzoate + H(+) = a 2-methoxy-6-(all-trans-polyprenyl)phenol + CO2 [RHEA:81179]
Member: 2-methoxy-6-polyprenylphenol 4-hydroxylase (EC 1.14.15.46); 4-hydroxy-3-polyprenylbenzoate 5-hydroxylase (EC 1.14.15.45). Genes: coq6 (A0A665WY51)
  a 2-methoxy-6-(all-trans-polyprenyl)phenol + 2 reduced [2Fe-2S]-[ferredoxin] + O2 + 2 H(+) = a 2-methoxy-6-(all-trans-polyprenyl)benzene-1,4-diol + 2 oxidized [2Fe-2S]-[ferredoxin] + H2O [RHEA:81183]
  a 4-hydroxy-3-(all-trans-polyprenyl)benzoate + 2 reduced [2Fe-2S]-[ferredoxin] + O2 + 2 H(+) = a 3,4-dihydroxy-5-(all-trans-polyprenyl)benzoate + 2 oxidized [2Fe-2S]-[ferredoxin] + H2O [RHEA:81195]
Member: 4-hydroxy-3-polyprenylbenzoate 5-hydroxylase (EC 1.14.15.45); 2-methoxy-6-polyprenylphenol 4-hydroxylase (EC 1.14.15.46). Genes: coq6 (A0A665WYC3)
  a 4-hydroxy-3-(all-trans-polyprenyl)benzoate + 2 reduced [2Fe-2S]-[ferredoxin] + O2 + 2 H(+) = a 3,4-dihydroxy-5-(all-trans-polyprenyl)benzoate + 2 oxidized [2Fe-2S]-[ferredoxin] + H2O [RHEA:81195]
  a 2-methoxy-6-(all-trans-polyprenyl)phenol + 2 reduced [2Fe-2S]-[ferredoxin] + O2 + 2 H(+) = a 2-methoxy-6-(all-trans-polyprenyl)benzene-1,4-diol + 2 oxidized [2Fe-2S]-[ferredoxin] + H2O [RHEA:81183]
Other members. Genes: coq9 (A0A665ULP5), coq8aa (A0A665VLB0)
